EMBL GEMs Actinomyces vulturis VUL7: Glycerophospholipid metabolism
Organism: Actinomyces vulturis VUL7
76 reactions and 11 genes.
The model file names no subsystems; reactions are grouped by the subsystem or pathway that their identifiers have in BiGG, VMH, KEGG or MetaCyc, so a group may be only a fragment of its pathway.

- 2-Acyl-sn-glycero-3-phosphoethanolamine (n-C12:0) + ATP + Dodecanoate (n-C12:0) => AMP + Phosphatidylethanolamine (didodecanoyl, n-C12:0) + Diphosphate in the cytosol. 2-acyl-glycerophospho-ethanolamine acyltransferase (n-C12:0), encoded by WP_089024745.1.
- 2-Acyl-sn-glycero-3-phosphoethanolamine (n-C14:0) + ATP + Tetradecanoate (n-C14:0) => AMP + Phosphatidylethanolamine (ditetradecanoyl, n-C14:0) + Diphosphate in the cytosol. 2-acyl-glycerophospho-ethanolamine acyltransferase (n-C14:0), encoded by WP_089024745.1.
- 2-Acyl-sn-glycero-3-phosphoethanolamine (n-C14:1) + ATP + Tetradecenoate (n-C14:1) => AMP + Phosphatidylethanolamine (ditetradec-7-enoyl, n-C14:1) + Diphosphate in the cytosol. 2-acyl-glycerophospho-ethanolamine acyltransferase (n-C14:1), encoded by WP_089024745.1.
- 2-Acyl-sn-glycero-3-phosphoethanolamine (n-C16:1) + ATP + Hexadecenoate (n-C16:1) => AMP + Phosphatidylethanolamine (dihexadec-9enoyl, n-C16:1) + Diphosphate in the cytosol. 2-acyl-glycerophospho-ethanolamine acyltransferase (n-C16:1), encoded by WP_089024745.1.
- 2-Acyl-sn-glycero-3-phosphoethanolamine (n-C18:1) + ATP + Octadecenoate (n-C18:1) => AMP + Phosphatidylethanolamine (dioctadec-11-enoyl, n-C18:1) + Diphosphate in the cytosol. 2-acyl-glycerophospho-ethanolamine acyltransferase (n-C18:1), encoded by WP_089024745.1.
- 2-Acyl-sn-glycero-3-phosphoglycerol (n-C14:1) + ATP + Tetradecenoate (n-C14:1) => AMP + Phosphatidylglycerol (ditetradec-7-enoyl, n-C14:1) + Diphosphate in the cytosol. 2-acyl-glycerophospho-glycerol acyltransferase (n-C14:1), encoded by WP_089024745.1.
- 1,2-Diacyl-sn-glycerol (didodecanoyl, n-C12:0) + ATP => ADP + H+ + 1,2-didodecanoyl-sn-glycerol 3-phosphate in the cytosol. Diacylglycerol kinase (n-C12:0), no gene assigned.
- CTP + H+ + 1,2-didodecanoyl-sn-glycerol 3-phosphate => CDP-1,2-didodecanoylglycerol + Diphosphate in the cytosol. CDP-diacylglycerol synthetase (n-C12:0) (EC 2.7.7.41), encoded by WP_067781234.1.
- CDP-1,2-didodecanoylglycerol + Glycerol 3-phosphate => CMP + H+ + Phosphatidylglycerophosphate (didodecanoyl, n-C12:0) in the cytosol. Phosphatidylglycerol synthase (n-C12:0) (EC 2.7.8.5), no gene assigned.
- H2O + Phosphatidylglycerophosphate (didodecanoyl, n-C12:0) => Phosphatidylglycerol (didodecanoyl, n-C12:0) + Phosphate in the cytosol. Phosphatidylglycerol phosphate phosphatase (n-C14:0) (EC 3.1.3.27), no gene assigned.
- 1,2-Diacyl-sn-glycerol (ditetradecanoyl, n-C14:0) + ATP => ADP + H+ + 1,2-ditetradecanoyl-sn-glycerol 3-phosphate in the cytosol. Diacylglycerol kinase (n-C14:0), no gene assigned.
- CTP + H+ + 1,2-ditetradecanoyl-sn-glycerol 3-phosphate => CDP-1,2-ditetradecanoylglycerol + Diphosphate in the cytosol. CDP-diacylglycerol synthetase (n-C14:0) (EC 2.7.7.41), encoded by WP_067781234.1.
- CDP-1,2-ditetradecanoylglycerol + Glycerol 3-phosphate => CMP + H+ + Phosphatidylglycerophosphate (ditetradecanoyl, n-C14:0) in the cytosol. Phosphatidylglycerol synthase (n-C14:0), no gene assigned.
- H2O + Phosphatidylglycerophosphate (ditetradecanoyl, n-C14:0) => Phosphatidylglycerol (ditetradecanoyl, n-C14:0) + Phosphate in the cytosol. Phosphatidylglycerol phosphate phosphatase (n-C14:0), no gene assigned.
- 1,2-Diacyl-sn-glycerol (dihexadec-9-enoyl, n-C16:1) + ATP => ADP + H+ + 1,2-dihexadec-9-enoyl-sn-glycerol 3-phosphate in the cytosol. Diacylglycerol kinase (n-C16:1), no gene assigned.
- CTP + H+ + 1,2-dihexadec-9-enoyl-sn-glycerol 3-phosphate => CDP-1,2-dihexadec-9-enoylglycerol + Diphosphate in the cytosol. CDP-diacylglycerol synthetase (n-C16:1) (EC 2.7.7.41), encoded by WP_067781234.1.
- CDP-1,2-dihexadec-9-enoylglycerol + Glycerol 3-phosphate => CMP + H+ + Phosphatidylglycerophosphate (dihexadec-9-enoyl, n-C16:1) in the cytosol. Phosphatidylglycerol synthase (n-C16:1) (EC 2.7.8.5), no gene assigned.
- H2O + Phosphatidylglycerophosphate (dihexadec-9-enoyl, n-C16:1) => Phosphatidylglycerol (dihexadec-9-enoyl, n-C16:1) + Phosphate in the cytosol. Phosphatidylglycerol phosphate phosphatase (n-C16:1) (EC 3.1.3.27), no gene assigned.
- 1,2-Diacyl-sn-glycerol (dioctadecanoyl, n-C18:0) + ATP => ADP + H+ + 1,2-dioctadecanoyl-sn-glycerol 3-phosphate in the cytosol. Diacylglycerol kinase (n-C18:0), no gene assigned.
- CTP + H+ + 1,2-dioctadecanoyl-sn-glycerol 3-phosphate => CDP-1,2-dioctadecanoylglycerol + Diphosphate in the cytosol. CDP-diacylglycerol synthetase (n-C18:0) (EC 2.7.7.41), encoded by WP_067781234.1.
- CDP-1,2-dioctadecanoylglycerol + Glycerol 3-phosphate => CMP + H+ + Phosphatidylglycerophosphate (dioctadecanoyl, n-C18:0) in the cytosol. Phosphatidylglycerol synthase (n-C18:0) (EC 2.7.8.5), no gene assigned.
- H2O + Phosphatidylglycerophosphate (dioctadecanoyl, n-C18:0) => Phosphatidylglycerol (dioctadecanoyl, n-C18:0) + Phosphate in the cytosol. Phosphatidylglycerol phosphate phosphatase (n-C18:0) (EC 3.1.3.27), no gene assigned.
- CDP-1,2-dioctadecanoylglycerol + L-Serine => CMP + H+ + Phosphatidylserine (dioctadecanoyl, n-C18:0) in the cytosol. Phosphatidylserine syntase (n-C18:0) (EC 2.7.8.8), no gene assigned.
- H+ + Phosphatidylserine (dioctadecanoyl, n-C18:0) => CO2 + Phosphatidylethanolamine (dioctadecanoyl, n-C18:0) in the cytosol. Phosphatidylserine decarboxylase (n-C18:0) (EC 4.1.1.65), no gene assigned.
- 1,2-Diacyl-sn-glycerol (dioctadec-11-enoyl, n-C18:1) + ATP => ADP + H+ + 1,2-dioctadec-11-enoyl-sn-glycerol 3-phosphate in the cytosol. Diacylglycerol kinase (n-C18:1), no gene assigned.
- CTP + H+ + 1,2-dioctadec-11-enoyl-sn-glycerol 3-phosphate => CDP-1,2-dioctadec-11-enoylglycerol + Diphosphate in the cytosol. CDP-diacylglycerol synthetase (n-C18:1) (EC 2.7.7.41), encoded by WP_067781234.1.
- CDP-1,2-dioctadec-11-enoylglycerol + Glycerol 3-phosphate => CMP + H+ + Phosphatidylglycerophosphate (dioctadec-11-enoyl, n-C18:1) in the cytosol. Phosphatidylglycerol synthase (n-C18:1) (EC 2.7.8.5), no gene assigned.
- H2O + Phosphatidylglycerophosphate (dioctadec-11-enoyl, n-C18:1) => Phosphatidylglycerol (dioctadec-11-enoyl, n-C18:1) + Phosphate in the cytosol. Phosphatidylglycerol phosphate phosphatase (n-C18:1) (EC 3.1.3.27), no gene assigned.
- Glycerophosphoglycerol + H2O => Glycerol + Glycerol 3-phosphate + H+ in the cytosol. Glycerophosphodiester phosphodiesterase (Glycerophosphoglycerol) (EC 3.1.4.46), encoded by WP_067780840.1.
- Glycerol 3-phosphate + Palmitoyl-ACP (n-C16:0ACP) => 1-hexadecanoyl-sn-glycerol 3-phosphate + Acyl carrier protein in the cytosol. Glycerol-3-phosphate acyltransferase (C16:0) (EC 2.3.1.15), no gene assigned.
- 1-hexadecanoyl-sn-glycerol 3-phosphate + Palmitoyl-ACP (n-C16:0ACP) => Acyl carrier protein + 1,2-dihexadecanoyl-sn-glycerol 3-phosphate in the cytosol. 1-hexadecanoyl-sn-glycerol 3-phosphate O-acyltransferase (n-C16:0) (EC 2.3.1.51), encoded by WP_067780676.1.
- CTP + H+ + 1,2-dihexadecanoyl-sn-glycerol 3-phosphate => CDP-1,2-dihexadecanoylglycerol + Diphosphate in the cytosol. CDP-diacylglycerol synthetase (n-C16:0) (EC 2.7.7.41), encoded by WP_067781234.1 or WP_083090384.1.
- CDP-1,2-dihexadecanoylglycerol + Glycerol 3-phosphate => CMP + H+ + Phosphatidylglycerophosphate (dihexadecanoyl, n-C16:0) in the cytosol. Phosphatidylglycerol synthase (n-C16:0) (EC 2.7.8.5), encoded by WP_089024755.1.
- H2O + Phosphatidylglycerophosphate (dihexadecanoyl, n-C16:0) => Phosphatidylglycerol (dihexadecanoyl, n-C16:0) + Phosphate in the cytosol. Phosphatidylglycerol phosphate phosphatase (n-C16:0) (EC 3.1.3.27), no gene assigned.
- CDP-1,2-dihexadecanoylglycerol + L-Serine => CMP + H+ + Phosphatidylserine (dihexadecanoyl, n-C16:0) in the cytosol. Phosphatidylserine syntase (n-C16:0) (EC 2.7.8.8), no gene assigned.
- H+ + Phosphatidylserine (dihexadecanoyl, n-C16:0) => CO2 + Phosphatidylethanolamine (dihexadecanoyl, n-C16:0) in the cytosol. Phosphatidylserine decarboxylase (n-C16:0) (EC 4.1.1.65), no gene assigned.
- Glycerol 3-phosphate + Octadecanoyl-ACP (n-C18:0ACP) => 1-octadecanoyl-sn-glycerol 3-phosphate + Acyl carrier protein in the cytosol. Glycerol-3-phosphate acyltransferase (C18:0) (EC 2.3.1.15), no gene assigned.
- 1-octadecanoyl-sn-glycerol 3-phosphate + Octadecanoyl-ACP (n-C18:0ACP) => Acyl carrier protein + 1,2-dioctadecanoyl-sn-glycerol 3-phosphate in the cytosol. 1-octadecanoyl-sn-glycerol 3-phosphate O-acyltransferase (n-C18:0) (EC 2.3.1.51), no gene assigned.
- Glycerol 3-phosphate + NAD+ <=> Dihydroxyacetone phosphate + H+ + NADH in the cytosol. Glycerol-3-phosphate dehydrogenase (NAD) (EC 1.1.1.94), encoded by WP_083090439.1.
- Sn-Glycero-3-phospho-1-inositol + H2O => Glycerol 3-phosphate + H+ + Myo-Inositol in the cytosol. Glycerophosphodiester phosphodiesterase (Glycerophosphoinositol) (EC 3.1.4.44), encoded by WP_067780840.1.
- 2-hexadecanoyl-sn-glycerol 3-phosphate + H2O => Glycerol 3-phosphate + 2 H+ + Hexadecanoate (n-C16:0) in the cytosol. Lysophospholipase L2 (2-acylglycerophosphotidate, n-C16:0) (EC 3.1.1.5), encoded by WP_067782400.1.
- 2-Acyl-sn-glycero-3-phosphoethanolamine (n-C16:0) + ATP + Hexadecanoate (n-C16:0) => AMP + Phosphatidylethanolamine (dihexadecanoyl, n-C16:0) + Diphosphate in the cytosol. 2-acyl-glycerophospho-ethanolamine acyltransferase (n-C16:0) (EC 2.3.1.40), encoded by WP_089024745.1.
- 2-Acyl-sn-glycero-3-phosphoethanolamine (n-C16:0) + H2O => Sn-Glycero-3-phosphoethanolamine + H+ + Hexadecanoate (n-C16:0) in the cytosol. Lysophospholipase L2 (2-acylglycerophosphoethanolamine, n-C16:0) (EC 3.1.1.5), encoded by WP_067782400.1 or WP_083090354.1.
- Sn-Glycero-3-phosphoethanolamine + H2O => Ethanolamine + Glycerol 3-phosphate + H+ in the cytosol. Glycerophosphodiester phosphodiesterase (Glycerophosphoethanolamine) (EC 3.1.4.46), encoded by WP_067780840.1 or WP_067782273.1.
- 2-Acyl-sn-glycero-3-phosphoethanolamine (n-C18:0) + H2O => Sn-Glycero-3-phosphoethanolamine + H+ + Octadecanoate (n-C18:0) in the cytosol. Lysophospholipase L2 (2-acylglycerophosphoethanolamine, n-C18:0) (EC 3.1.1.5), encoded by WP_067782400.1 or WP_083090354.1.
- 2-Acyl-sn-glycero-3-phosphoethanolamine (n-C18:0) + ATP + Octadecanoate (n-C18:0) => AMP + Phosphatidylethanolamine (dioctadecanoyl, n-C18:0) + Diphosphate in the cytosol. 2-acyl-glycerophospho-ethanolamine acyltransferase (n-C18:0) (EC 2.3.1.40), encoded by WP_089024745.1.
- H2O + Phosphatidylglycerophosphate (dihexadecanoyl, n-C16:0) => Phosphatidylglycerol (dihexadecanoyl, n-C16:0) + Phosphate in the periplasm. Phosphatidylglycerol phosphate phosphatase (periplasm, n-C16:0) (EC 3.1.3.27), no gene assigned.
- 2 Phosphatidylglycerol (dihexadecanoyl, n-C16:0) <=> Cardiolipin (tetrahexadecanoyl, n-C16:0) + Glycerol in the periplasm. Cardiolipin synthase (periplasmic, n-C16:0), encoded by WP_067779499.1.
- Cardiolipin (tetrahexadecanoyl, n-C16:0) + H2O => H+ + 1,2-dihexadecanoyl-sn-glycerol 3-phosphate + Phosphatidylglycerol (dihexadecanoyl, n-C16:0) in the periplasm. Cardiolipin hydrolase (periplasm, n-C16:0), no gene assigned.
- H2O + 1,2-dihexadecanoyl-sn-glycerol 3-phosphate => 2-hexadecanoyl-sn-glycerol 3-phosphate + Hexadecanoate (n-C16:0) in the periplasm. Phospholipase A1 (phosphatidate, n-C16:0) (periplasm) (EC 3.1.1.32), no gene assigned.
- 2 Phosphatidylglycerol (didodecanoyl, n-C12:0) <=> Cardiolipin (tetradodecanoyl, n-C12:0) + Glycerol in the periplasm. Cardiolipin synthase (periplasmic, n-C12:0), encoded by WP_067779499.1.
- Cardiolipin (tetradodecanoyl, n-C12:0) + H2O => H+ + 1,2-didodecanoyl-sn-glycerol 3-phosphate + Phosphatidylglycerol (didodecanoyl, n-C12:0) in the periplasm. Cardiolipin hydrolase (periplasm, n-C12:0), no gene assigned.
- H2O + 1,2-didodecanoyl-sn-glycerol 3-phosphate => 1,2-Diacyl-sn-glycerol (didodecanoyl, n-C12:0) + Phosphate in the periplasm. Phosphatidate phosphatase (periplasmic, n-C12:0), no gene assigned.
- 2 Phosphatidylglycerol (ditetradecanoyl, n-C14:0) <=> Cardiolipin (tetratetradecanoyl, n-C14:0) + Glycerol in the periplasm. Cardiolipin synthase (periplasmic, n-C14:0), encoded by WP_067779499.1.
- Cardiolipin (tetratetradecanoyl, n-C14:0) + H2O => H+ + 1,2-ditetradecanoyl-sn-glycerol 3-phosphate + Phosphatidylglycerol (ditetradecanoyl, n-C14:0) in the periplasm. Cardiolipin hydrolase (periplasm, n-C14:0), no gene assigned.
- H2O + 1,2-ditetradecanoyl-sn-glycerol 3-phosphate => 1,2-Diacyl-sn-glycerol (ditetradecanoyl, n-C14:0) + Phosphate in the periplasm. Phosphatidate phosphatase (periplasmic, n-C14:0), no gene assigned.
- 2 Phosphatidylglycerol (dihexadec-9-enoyl, n-C16:1) <=> Cardiolipin (tetrahexadec-9-enoyl, n-C16:1) + Glycerol in the periplasm. Cardiolipin synthase (periplasmic, n-C16:1), encoded by WP_067779499.1.
- Cardiolipin (tetrahexadec-9-enoyl, n-C16:1) + H2O => H+ + 1,2-dihexadec-9-enoyl-sn-glycerol 3-phosphate + Phosphatidylglycerol (dihexadec-9-enoyl, n-C16:1) in the periplasm. Cardiolipin hydrolase (periplasm, n-C16:1), no gene assigned.
- H2O + 1,2-dihexadec-9-enoyl-sn-glycerol 3-phosphate => 1,2-Diacyl-sn-glycerol (dihexadec-9-enoyl, n-C16:1) + Phosphate in the periplasm. Phosphatidate phosphatase (periplasmic, n-C16:1), no gene assigned.
- 2 Phosphatidylglycerol (dioctadecanoyl, n-C18:0) <=> Cardiolipin (tetraoctadecanoyl, n-C18:0) + Glycerol in the periplasm. Cardiolipin synthase (periplasmic, n-C18:0), encoded by WP_067779499.1.
- Cardiolipin (tetraoctadecanoyl, n-C18:0) + H2O => H+ + 1,2-dioctadecanoyl-sn-glycerol 3-phosphate + Phosphatidylglycerol (dioctadecanoyl, n-C18:0) in the periplasm. Cardiolipin hydrolase (periplasm, n-C18:0), no gene assigned.
- H2O + 1,2-dioctadecanoyl-sn-glycerol 3-phosphate => 1,2-Diacyl-sn-glycerol (dioctadecanoyl, n-C18:0) + Phosphate in the periplasm. Phosphatidate phosphatase (periplasmic, n-C18:0), no gene assigned.
- 2 Phosphatidylglycerol (dioctadec-11-enoyl, n-C18:1) <=> Cardiolipin (tetraoctadec-11-enoyl, n-C18:1) + Glycerol in the periplasm. Cardiolipin synthase (periplasmic, n-C18:1), encoded by WP_067779499.1.
- Cardiolipin (tetraoctadec-11-enoyl, n-C18:1) + H2O => H+ + 1,2-dioctadec-11-enoyl-sn-glycerol 3-phosphate + Phosphatidylglycerol (dioctadec-11-enoyl, n-C18:1) in the periplasm. Cardiolipin hydrolase (periplasm, n-C18:1), no gene assigned.
- H2O + 1,2-dioctadec-11-enoyl-sn-glycerol 3-phosphate => 1,2-Diacyl-sn-glycerol (dioctadec-11-enoyl, n-C18:1) + Phosphate in the periplasm. Phosphatidate phosphatase (periplasmic, n-C18:1), no gene assigned.
- H2O + Phosphatidylglycerophosphate (dihexadec-9-enoyl, n-C16:1) => Phosphatidylglycerol (dihexadec-9-enoyl, n-C16:1) + Phosphate in the periplasm. Phosphatidylglycerol phosphate phosphatase (periplasm, n-C16:1) (EC 3.1.3.27), no gene assigned.
- H2O + Phosphatidylglycerophosphate (dioctadecanoyl, n-C18:0) => Phosphatidylglycerol (dioctadecanoyl, n-C18:0) + Phosphate in the periplasm. Phosphatidylglycerol phosphate phosphatase (periplasm, n-C18:0) (EC 3.1.3.27), no gene assigned.
- H2O + Phosphatidylglycerophosphate (dioctadec-11-enoyl, n-C18:1) => Phosphatidylglycerol (dioctadec-11-enoyl, n-C18:1) + Phosphate in the periplasm. Phosphatidylglycerol phosphate phosphatase (periplasm, n-C18:1) (EC 3.1.3.27), no gene assigned.
- H2O + Phosphatidylethanolamine (didodecanoyl, n-C12:0) => 2-Acyl-sn-glycero-3-phosphoethanolamine (n-C12:0) + Dodecanoate (n-C12:0) + H+ in the periplasm. Phospholipase A1 (phosphatidylethanolamine, n-C12:0) (periplasm), no gene assigned.
- H2O + Phosphatidylethanolamine (ditetradecanoyl, n-C14:0) => 2-Acyl-sn-glycero-3-phosphoethanolamine (n-C14:0) + H+ + Tetradecanoate (n-C14:0) in the periplasm. Phospholipase A1 (phosphatidylethanolamine, n-C14:0) (periplasm), no gene assigned.
- H2O + Phosphatidylethanolamine (ditetradec-7-enoyl, n-C14:1) => 2-Acyl-sn-glycero-3-phosphoethanolamine (n-C14:1) + H+ + Tetradecenoate (n-C14:1) in the periplasm. Phospholipase A1 (phosphatidylethanolamine, n-C14:1) (periplasm), no gene assigned.
- H2O + Phosphatidylethanolamine (dihexadecanoyl, n-C16:0) => 2-Acyl-sn-glycero-3-phosphoethanolamine (n-C16:0) + H+ + Hexadecanoate (n-C16:0) in the periplasm. Phospholipase A1 (phosphatidylethanolamine, n-C16:0) (periplasm) (EC 3.1.1.32), no gene assigned.
- H2O + Phosphatidylethanolamine (dihexadec-9enoyl, n-C16:1) => 2-Acyl-sn-glycero-3-phosphoethanolamine (n-C16:1) + H+ + Hexadecenoate (n-C16:1) in the periplasm. Phospholipase A1 (phosphatidylethanolamine, n-C16:1) (periplasm), no gene assigned.
- H2O + Phosphatidylethanolamine (dioctadecanoyl, n-C18:0) => 2-Acyl-sn-glycero-3-phosphoethanolamine (n-C18:0) + H+ + Octadecanoate (n-C18:0) in the periplasm. Phospholipase A1 (phosphatidylethanolamine, n-C18:0) (periplasm) (EC 3.1.1.32), no gene assigned.
- H2O + Phosphatidylethanolamine (dioctadec-11-enoyl, n-C18:1) => 2-Acyl-sn-glycero-3-phosphoethanolamine (n-C18:1) + H+ + Octadecenoate (n-C18:1) in the periplasm. Phospholipase A1 (phosphatidylethanolamine, n-C18:1) (periplasm), no gene assigned.
- H2O + Phosphatidylglycerol (ditetradec-7-enoyl, n-C14:1) => 2-Acyl-sn-glycero-3-phosphoglycerol (n-C14:1) + H+ + Tetradecenoate (n-C14:1) in the periplasm. Phospholipase A1 (phosphatidylglycerol, n-C14:1) (periplasm), no gene assigned.